Organism: Mus musculus (translated from human by orthology)
Modification: phosphorylation
Evidence: text mining, prediction, high-throughput screens or automatic expansion of pathway diagrams; not curated as such by hand; the effect may be indirect

Proteins and sites reported downstream:
1. Nos3: Thr494 [REACH; PMID 24612481]

Upstream protein: Glo1
Protein name: Lactoylglutathione lyase